Nucleotide salvage pathway in Ruminiclostridium thermocellum ATCC 27405
Subsystem of AGORA2 Ruminiclostridium thermocellum ATCC 27405, a genome-scale metabolic model of Ruminiclostridium thermocellum ATCC 27405, version 2.01. It holds 4 reactions and 4 genes.

1. Adenine Phosphoribosyltransferase, EC 2.4.2.7, 2.4.2.8
   Adenine + 5-Phospho-alpha-D-ribose 1-diphosphate → AMP + Diphosphate  (cytosol)
   Genes: CTHE_RS06990
   Rhea 16612; KEGG R00190; MetaNetX MNXR95482

2. Guanine Phosphoribosyltransferase, EC 2.4.2.22, 2.4.2.7, 2.4.2.8
   Guanine + 5-Phospho-alpha-D-ribose 1-diphosphate → GMP + Diphosphate  (cytosol)
   Genes: hpt
   Rhea 25427; KEGG R01229; MetaNetX MNXR100409

3. Hypoxanthine Phosphoribosyltransferase (Hypoxanthine), EC 2.4.2.8
   Hypoxanthine + 5-Phospho-alpha-D-ribose 1-diphosphate → IMP + Diphosphate  (cytosol)
   Genes: hpt
   Rhea 17976; KEGG R01132; MetaNetX MNXR100752

4. uracil phosphoribosyltransferase, EC 2.4.2.9
   5-Phospho-alpha-D-ribose 1-diphosphate + uracil → Diphosphate + UMP  (cytosol)
   Genes: (pyrR or upp) and pyrR
   KEGG R00966; MetaNetX MNXR105142